AMP biosynthesis via salvage pathway in Neobacillus notoginsengisoli

Class: Purine metabolism. Proteins placed by automatic annotation (unreviewed entries).

Sub-pathway: AMP from ADP
Step 1 of 1: adenylate kinase (EC 2.7.4.3). Genes: adk (D1B31_20290, A0A417YL23)
  AMP + ATP = 2 ADP [RHEA:12973]

Sub-pathway: AMP from adenine
Step 1 of 1: adenine phosphoribosyltransferase (EC 2.4.2.7). Genes: apt (D1B31_10410, A0A417YU09)
  AMP + diphosphate = 5-phospho-alpha-D-ribose 1-diphosphate + adenine [RHEA:16609]
